Target: Pdgfrl
Organism: Rattus norvegicus (translated from human by orthology)
Evidence: text mining, prediction, high-throughput screens or automatic expansion of pathway diagrams; not curated as such by hand
Identifier: Q5RJP7
Protein name: Platelet-derived growth factor receptor-like protein

Text-mined or predicted regulation:
1. Transcription factors without a cited paper, each regulates transcription of Pdgfrl: A0A8I5ZMQ8 [ENCODE-proximal, PAZAR, DoRothEA confidence D]; Foxa1, Gata2, Hnf4a, Mitf, Spi1 [PAZAR, DoRothEA confidence D]